A KEGG organism pathway
Organism: Croceiramulus getboli (Prokaryotes > Bacteria > Bacteroidota > Croceiramulus)
Derived from the reference map by orthology, which does not show that the pathway is active here.
Only part of this genome's gene assignments is listed here.

Reactions
- L-Glutamine => Carbamoyl phosphate. 2 ATP + L-Glutamine + HCO3- + H2O <=> 2 ADP + Orthophosphate + L-Glutamate + Carbamoyl phosphate (R00575, EC 6.3.5.5). Catalysed by carbamoyl-phosphate synthase large subunit: carB (P8624_10400).
- Orotate + 5-Phospho-alpha-D-ribose 1-diphosphate <=> Orotidine 5'-phosphate. Orotidine 5'-phosphate + Diphosphate <=> Orotate + 5-Phospho-alpha-D-ribose 1-diphosphate (R01870, EC 2.4.2.10). Catalysed by orotate phosphoribosyltransferase: pyrE (P8624_08615).
- UMP <=> UDP. ATP + UMP <=> ADP + UDP (R00158, EC 2.7.4.22). Catalysed by uridylate kinase: pyrH (P8624_03460).
- Uridine => UMP. ATP + Uridine <=> ADP + UMP (R00964, EC 2.7.1.48). Catalysed by uridine kinase: udk (P8624_11565).
- Uridine => UMP. UTP + Uridine <=> UDP + UMP (R00967). Catalysed by uridine kinase: udk.
- Uridine => UMP. GTP + Uridine <=> GDP + UMP (R00968, EC 2.7.1.48). Catalysed by uridine kinase: udk.
- Uridine => UMP. ITP + Uridine <=> IDP + UMP (R00970). Catalysed by uridine kinase: udk.
- Uridine => UMP. dGTP + Uridine <=> dGDP + UMP (R01880). Catalysed by uridine kinase: udk.
- Uridine => UMP. dTTP + Uridine <=> dTDP + UMP (R02097). Catalysed by uridine kinase: udk.
- Uridine => UMP. dCTP + Uridine <=> dCDP + UMP (R02327). Catalysed by uridine kinase: udk.
- Uridine => UMP. dUTP + Uridine <=> dUDP + UMP (R02332). Catalysed by uridine kinase: udk.
- Cytidine => CMP. ATP + Cytidine <=> ADP + CMP (R00513, EC 2.7.1.48). Catalysed by uridine kinase: udk.
- Cytidine => CMP. UTP + Cytidine <=> UDP + CMP (R00516). Catalysed by uridine kinase: udk.
- Cytidine => CMP. GTP + Cytidine <=> GDP + CMP (R00517, EC 2.7.1.48). Catalysed by uridine kinase: udk.
- Cytidine => CMP. dATP + Cytidine <=> dADP + CMP (R01548). Catalysed by uridine kinase: udk.
- Cytidine => CMP. dGTP + Cytidine <=> dGDP + CMP (R02091). Catalysed by uridine kinase: udk.
- Cytidine => CMP. dCTP + Cytidine <=> dCDP + CMP (R02371). Catalysed by uridine kinase: udk.
- Cytidine => CMP. dUTP + Cytidine <=> dUDP + CMP (R02372). Catalysed by uridine kinase: udk.

Name of this pathway: Pyrimidine metabolism - Croceiramulus getboli
KEGG pathway cget00240
Class: Metabolism > Nucleotide metabolism
